Organism: Streptomyces kanamyceticus. Proteins placed by automatic annotation (unreviewed entries).

Sub-pathway: 5-aminolevulinate from L-glutamyl-tRNA(Glu)
Step 1 of 2: glutamyl-tRNA reductase (EC 1.2.1.70). Genes: hemA (CP970_18730, A0A5J6GDW8)
  (S)-4-amino-5-oxopentanoate + tRNA(Glu) + NADP(+) = L-glutamyl-tRNA(Glu) + NADPH + H(+) [RHEA:12344]
Step 2 of 2: glutamate-1-semialdehyde 2,1-aminomutase (EC 5.4.3.8). Genes: hemL (CP970_18505, A0A5J6GDT4)
  (S)-4-amino-5-oxopentanoate = 5-aminolevulinate [RHEA:14265]

Sub-pathway: coproporphyrinogen-III from 5-aminolevulinate
Step 1 of 4: porphobilinogen synthase (EC 4.2.1.24). Genes: hemB (CP970_18715, A0A5J6GB18)
  2 5-aminolevulinate = porphobilinogen + 2 H2O + H(+) [RHEA:24064]
Step 4 of 4: uroporphyrinogen decarboxylase (EC 4.1.1.37). Genes: hemE (CP970_10025, A0A5J6GD77)
  uroporphyrinogen III + 4 H(+) = coproporphyrinogen III + 4 CO2 [RHEA:19865]

Pathway: protoporphyrin-IX biosynthesis (porphyrin-containing compound metabolism) in Streptomyces kanamyceticus.
